# Coenzyme metabolism > NAD/NADP biosynthesis > nicotinamide/nicotinate mononucleotide adenylyltransferase

Organism: Asparagus officinalis
Source: MapMan bin assignment (PLAZA 5.0)

Genes assigned to this bin (1):
- evm.TU.AsparagusV1_07.1990.V1.1

Identifier: 7.9.3
Parent bin: Coenzyme metabolism > NAD/NADP biosynthesis
